A KEGG organism pathway
Organism: Acinetobacter ursingii (Prokaryotes > Bacteria > other Gammaproteobacteria > Acinetobacter)
Projected from a reference pathway through KEGG orthologs, so not all of it need apply to this organism.
Only part of this genome's gene assignments is listed here.

## Genes
  URS_2156: serine acetyltransferase [K00640; EC 2.3.1.30]
  URS_2400: serine acetyltransferase [K00640; EC 2.3.1.30]
  URS_1205: capsular polysaccharide biosynthesis protein [K03606; EC 2.7.8.31]
  URS_1898: biofilm PGA synthesis protein PgaD [K11937]

Name of this pathway: Exopolysaccharide biosynthesis - Acinetobacter ursingii
KEGG pathway aug00543
Class: Metabolism > Glycan biosynthesis and metabolism
